Vitamin B6 metabolism - Aphanizomenon flos-aquae
KEGG pathway aflo00750
Organism: Aphanizomenon flos-aquae (Prokaryotes > Bacteria > Cyanobacteriota > Aphanizomenon)
The steps and any description are KEGG's general ones. This genome's genes are matched to them by orthology.
Only part of this genome's gene assignments is listed here.
Class: Metabolism > Metabolism of cofactors and vitamins

[Reactions]
- 3-Amino-2-oxopropyl phosphate => Pyridoxine phosphate. 3-Amino-2-oxopropyl phosphate + 1-Deoxy-D-xylulose 5-phosphate <=> Pyridoxine phosphate + Orthophosphate + 2 H2O (R05838, EC 2.6.99.2). Catalysed by pyridoxine 5-phosphate synthase: HEQ12_03560.
- Pyridoxine phosphate => Pyridoxal phosphate. Pyridoxine phosphate + Oxygen <=> Hydrogen peroxide + Pyridoxal phosphate (R00278, EC 1.4.3.5). Catalysed by pyridoxamine 5'-phosphate oxidase: pdxH (HEQ12_12480).
- O-Phospho-4-hydroxy-L-threonine => 4-Hydroxy-L-threonine. O-Phospho-4-hydroxy-L-threonine + H2O <=> 4-Hydroxy-L-threonine + Orthophosphate (R05086, EC 4.2.3.1). Catalysed by threonine synthase: HEQ12_04845, HEQ12_08620.
- Pyridoxine <=> Pyridoxal. Pyridoxine + Oxygen <=> Pyridoxal + Hydrogen peroxide (R01711, EC 1.4.3.5). Catalysed by pyridoxamine 5'-phosphate oxidase: pdxH.
- Pyridoxamine phosphate => Pyridoxal phosphate. Pyridoxamine phosphate + H2O + Oxygen <=> Pyridoxal phosphate + Ammonia + Hydrogen peroxide (R00277, EC 1.4.3.5). Catalysed by pyridoxamine 5'-phosphate oxidase: pdxH.
- Pyridoxamine <=> Pyridoxal. Pyridoxamine + H2O + Oxygen <=> Pyridoxal + Ammonia + Hydrogen peroxide (R01710, EC 1.4.3.5). Catalysed by pyridoxamine 5'-phosphate oxidase: pdxH.
